# Starch and sucrose metabolism - Ramlibacter tataouinensis
KEGG pathway rta00500
Organism: Ramlibacter tataouinensis (Prokaryotes > Bacteria > Betaproteobacteria > Ramlibacter)
The steps and any description are KEGG's general ones. This genome's genes are matched to them by orthology.
Class: Metabolism > Carbohydrate metabolism

## Reactions
- D-Glucose 1-phosphate => UDP-glucose. UTP + D-Glucose 1-phosphate <=> Diphosphate + UDP-glucose (R00289, EC 2.7.7.9). Catalysed by UTP--glucose-1-phosphate uridylyltransferase: galU (Rta_31460).
- UDP-glucose => Amylose. UDP-glucose + Amylose <=> UDP + Amylose (R00292, EC 2.4.1.11, 2.4.1.242). Catalysed by glycogenin: Rta_32410.
- D-Glucose 1-phosphate => CDP-glucose. CTP + D-Glucose 1-phosphate <=> Diphosphate + CDP-glucose (R00956, EC 2.7.7.33). Catalysed by glucose-1-phosphate cytidylyltransferase: glgC (Rta_24830).
- D-Glucose => D-Glucose 6-phosphate. ATP + D-Glucose <=> ADP + D-Glucose 6-phosphate (R00299, EC 2.7.1.2). Catalysed by glucokinase: Rta_07340.
- D-Glucose 6-phosphate <=> D-Fructose 6-phosphate (R00771, EC 5.3.1.9). Catalysed by glucose-6-phosphate isomerase: pgi (Rta_35160).
- UDP-glucose + D-Glucose 6-phosphate => alpha,alpha'-Trehalose 6-phosphate. UDP-glucose + alpha-D-Glucose 6-phosphate <=> UDP + alpha,alpha'-Trehalose 6-phosphate (R02737, EC 2.4.1.15). Catalysed by trehalose 6-phosphate synthase: Rta_36500.
- alpha,alpha'-Trehalose 6-phosphate => alpha,alpha-Trehalose. alpha,alpha'-Trehalose 6-phosphate + H2O <=> alpha,alpha-Trehalose + Orthophosphate (R02778, EC 3.1.3.12). Catalysed by trehalose 6-phosphate phosphatase: otsB (Rta_36480).
- Cellobiose => D-Glucose. Cellobiose + H2O <=> 2 D-Glucose (R00306, EC 3.2.1.21). Catalysed by beta-glucosidase: Rta_06220.
- Cellulose => Cellodextrin. Cellulose + H2O <=> Cellulose + Cellodextrin (R11307, EC 3.2.1.4). Catalysed by endoglucanase: Rta_06740, Rta_10360.
- Cellodextrin => Cellobiose + D-Glucose. Cellodextrin + (n-2) H2O <=> (n-2) D-Glucose + Cellobiose (R02887, EC 3.2.1.21). Catalysed by beta-glucosidase: Rta_06220.
- Cellodextrin <=> Cellobiose (R11308, EC 3.2.1.4). Catalysed by endoglucanase: Rta_06740, Rta_10360.
- D-Fructose => D-Fructose 6-phosphate. ATP + D-Fructose <=> ADP + D-Fructose 6-phosphate (R00760, EC 2.7.1.4). Catalysed by fructokinase: Rta_13720.
- beta-D-Glucoside => D-Glucose. beta-D-Glucoside + H2O <=> D-Glucose + ROH (R03527, EC 3.2.1.21). Catalysed by beta-glucosidase: Rta_06220.
